Vitamins and Cofactor Biosynthesis in Pseudorhodobacter aquimaris KCTC 23043
Subsystem of EMBL GEMs Pseudorhodobacter aquimaris KCTC 23043, a genome-scale metabolic model of Pseudorhodobacter aquimaris KCTC 23043. It holds 6 reactions and 4 genes.
The model file names no subsystems; reactions are grouped by the subsystem or pathway that their identifiers have in BiGG, VMH, KEGG or MetaCyc, so a group may be only a fragment of its pathway.

1. Acyl Carrier Protein Synthase (ACPS), EC 3.6.1.-
   CoA + H2O -> 2 H+ + Pantetheine 4'-phosphate + Adenosine 3',5'-bisphosphate  (cytosol)
   Genes: WP_050527060.1

2. Oxygen Independent coproporphyrinogen-III oxidase (CPPPGOAN2)
   2 S-Adenosyl-L-methionine + Coproporphyrinogen III + 2 NADPH + 2 Ferredoxin (oxidized form 4:2) -> 2 CO2 + 2 5'-Deoxyadenosine + 2 H+ + 2 L-Methionine + 2 NADP+ + Protoporphyrinogen IX + 2 Ferredoxin (reduced form 4:2)  (cytosol)
   Genes: WP_050527137.1

3. Hydroxymethylpyrimidine kinase (CTP) (HMPK2)
   4-Amino-5-hydroxymethyl-2-methylpyrimidine + CTP -> 4-Amino-2-methyl-5-phosphomethylpyrimidine + CDP + H+  (cytosol)
   Genes: WP_050525404.1

4. Hydroxymethylpyrimidine kinase (UTP) (HMPK3)
   4-Amino-5-hydroxymethyl-2-methylpyrimidine + UTP -> 4-Amino-2-methyl-5-phosphomethylpyrimidine + H+ + UDP  (cytosol)
   Genes: WP_050525404.1

5. Hydroxymethylpyrimidine kinase (GTP) (HMPK4)
   4-Amino-5-hydroxymethyl-2-methylpyrimidine + GTP -> 4-Amino-2-methyl-5-phosphomethylpyrimidine + GDP + H+  (cytosol)
   Genes: WP_050525404.1

6. Phosphopantothenate-cysteine ligase (PPNCL), EC 6.3.2.5
   D-4'-Phosphopantothenate + CTP + L-Cysteine -> N-((R)-4-Phosphopantothenoyl)-L-cysteine + CDP + H+ + Phosphate  (cytosol)
   Genes: WP_050527742.1